One subsystem of Gut microbiome atlas model msp_0370, a genome-scale metabolic model of Anaeromassilibacillus sp. Marseille-P3371 / Clostridia bacterium UC5.1-1E11 (metagenomic species pangenome msp_0370): 8 reactions.
The model file names no subsystems; reactions are grouped by the subsystem or pathway that their identifiers have in BiGG, VMH, KEGG or MetaCyc, so a group may be only a fragment of its pathway.

- H2O + Formylanthranilate <=> Formate + H+ + Anthranilate in the cytosol. N-Formylanthranilate amidohydrolase (EC 3.5.1.9), no gene assigned.
- H2O + N-Formylkynurenine <=> Formate + H+ + L-Kynurenine in the cytosol. N-Formyl-L-kynurenine amidohydrolase (EC 3.5.1.9), no gene assigned.
- H2O + 5-Hydroxy-N-formylkynurenine <=> Formate + H+ + 5-Hydroxykynurenine in the cytosol. Aryl-formylamine amidohydrolase (EC 3.5.1.9), no gene assigned.
- H2O + NAD + Indoleacetaldehyde => NADH + 2 H+ + Indoleacetate in the cytosol. Indole-3-acetaldehyde:NAD+ oxidoreductase (EC 1.2.1.3), no gene assigned.
- 2 H2O + 3-Indoleacetonitrile <=> NH3 + Indoleacetate in the cytosol. 3-Indoleacetonitrile aminohydrolase (EC 3.5.5.1), no gene assigned.
- H2O + Indole-3-acetamide => NH3 + Indoleacetate in the cytosol. Indole-3-acetamide amidohydrolase (EC 3.5.1.4), no gene assigned.
- H2O + NAD + 5-Hydroxyindoleacetaldehyde => NADH + 2 H+ + 5-Hydroxyindoleacetate in the cytosol. 5-Hydroxyindoleacetaldehyde:NAD+ oxidoreductase (EC 1.2.1.3), no gene assigned.
- 4 O2 + 2 3-Hydroxyanthranilate => 2 H2O2 + 2 O2- + Cinnavalininate in the cytosol. Hydorogen-peroxide:hydrogen-peroxide oxidoreductase (EC 1.11.1.6), no gene assigned.

Subsystem: Tryptophan metabolism